Pathway: Caprolactam degradation - Metapseudomonas lalkuanensis
KEGG pathway plal00930
Organism: Metapseudomonas lalkuanensis (Prokaryotes > Bacteria > other Gammaproteobacteria > Metapseudomonas)
The steps and any description are KEGG's general ones. This genome's genes are matched to them by orthology.
Class: Metabolism > Xenobiotics biodegradation and metabolism

[Reactions]
* 5-Carboxy-2-pentenoyl-CoA => (3S)-3-Hydroxyadipyl-CoA. 5-Carboxy-2-pentenoyl-CoA + H2O <=> (3S)-3-Hydroxyadipyl-CoA (R06942, EC 4.2.1.17). Catalysed by enoyl-CoA hydratase: FXN65_11715, FXN65_11840, FXN65_16310; 3-hydroxyacyl-CoA dehydrogenase / enoyl-CoA hydratase / 3-hydroxybutyryl-CoA epimerase: FXN65_17080; 3-hydroxyacyl-CoA dehydrogenase / enoyl-CoA hydratase / 3-hydroxybutyryl-CoA epimerase / enoyl-CoA isomerase: fadB (FXN65_09810).
* (3S)-3-Hydroxyadipyl-CoA => 3-Oxoadipyl-CoA. (3S)-3-Hydroxyadipyl-CoA + NAD+ <=> 3-Oxoadipyl-CoA + NADH + H+ (R06941, EC 1.1.1.35). Catalysed by 3-hydroxyacyl-CoA dehydrogenase / enoyl-CoA hydratase / 3-hydroxybutyryl-CoA epimerase: FXN65_17080; 3-hydroxyacyl-CoA dehydrogenase / enoyl-CoA hydratase / 3-hydroxybutyryl-CoA epimerase / enoyl-CoA isomerase: fadB.
